Valine, leucine, and isoleucine metabolism in Bacteroides clarus ERR2221196
Subsystem of AGORA2 Bacteroides clarus ERR2221196, a genome-scale metabolic model of Bacteroides clarus ERR2221196, version 2.01. It holds 17 reactions and 11 genes.

1. dihydroxy-acid dehydratase (2,3-dihydroxy-3-methylbutanoate) (DHAD1), EC 4.2.1.9
   (R)-2,3-Dihydroxy-3-methylbutanoate → 3-methyl-2-oxobutanoate + H2O  (cytosol)
   Genes: Bacteroides_clarus_ERR2221196.RAST.CDS.1209

2. 3-methyl-2-oxobutanoate synthase (3MOBS), EC 2.3.3.13, 4.1.3.12
   3-Carboxy-3-hydroxy-4-methylpentanoate + CoA + H+ ⇌ 3-methyl-2-oxobutanoate + Acetyl-CoA + H2O  (cytosol)
   Genes: Bacteroides_clarus_ERR2221196.RAST.CDS.943

3. Valine Transaminase (VALTA), EC 2.6.1.42, 2.6.1.6
   2-Oxoglutarate + L-valine ⇌ 3-methyl-2-oxobutanoate + L-glutamate  (cytosol)
   Genes: Bacteroides_clarus_ERR2221196.RAST.CDS.3067

4. Isoleucine Transaminase (ILETA), EC 2.6.1.42
   2-Oxoglutarate + L-isoleucine ⇌ 3-methyl-2-oxopentanoate + L-glutamate  (cytosol)
   Genes: Bacteroides_clarus_ERR2221196.RAST.CDS.3067

5. Leucine Transaminase (LEUTA), EC 2.6.1.42, 2.6.1.6, 2.6.1.67
   2-Oxoglutarate + L-leucine ⇌ 4-methyl-2-oxopentanoate + L-glutamate  (cytosol)
   Genes: Bacteroides_clarus_ERR2221196.RAST.CDS.3067

6. Dihydroxy-acid dehydratase (2,3-dihydroxy-3-methylpentanoate) (DHAD2), EC 4.2.1.9
   (R)-2,3-Dihydroxy-3-methylpentanoate → 3-methyl-2-oxopentanoate + H2O  (cytosol)
   Genes: Bacteroides_clarus_ERR2221196.RAST.CDS.1209

7. (2R,3S)-3-methylmalate:NAD+ oxidoreductase (IPMD2)
   D-erythro-3-Methylmalate + NAD+ → 2-Oxobutanoate + CO2 + NADH  (cytosol)
   Genes: Bacteroides_clarus_ERR2221196.RAST.CDS.939

8. (S)-2-Aceto-2-hydroxybutanoate pyruvate-lyase (carboxylating) (ACHBPL), EC 2.2.1.6
   2-Oxobutanoate + Hydroxy ethyl Thiamin diphosphate ⇌ (S)-2-Aceto-2-hydroxybutanoate + Thiamine diphosphate  (cytosol)
   Genes: Bacteroides_clarus_ERR2221196.RAST.CDS.1210 and Bacteroides_clarus_ERR2221196.RAST.CDS.1211

9. pyruvatethiamin diphosphate acetaldehydetransferase (ACLS_a), EC 2.2.1.6
   H+ + Pyruvate + Thiamine diphosphate → CO2 + Hydroxy ethyl Thiamin diphosphate  (cytosol)
   Genes: Bacteroides_clarus_ERR2221196.RAST.CDS.1210 and Bacteroides_clarus_ERR2221196.RAST.CDS.1211

10. 3-isopropylmalate dehydrogenase (EC 1.1.1.85) (IPMDr)
   3-Carboxy-2-hydroxy-4-methylpentanoate + NAD+ ⇌ 3-Carboxy-4-methyl-2-oxopentanoate + H+ + NADH  (cytosol)
   Genes: Bacteroides_clarus_ERR2221196.RAST.CDS.939

11. 2-Oxo-4-methyl-3-carboxypentanoate decarboxylation (OMCDC), EC 1.1.1.85
   3-Carboxy-4-methyl-2-oxopentanoate + H+ → 4-methyl-2-oxopentanoate + CO2  (cytosol)

12. 3-isopropylmalate dehydratase (IPPMIa), EC 4.2.1.33
   3-Carboxy-2-hydroxy-4-methylpentanoate ⇌ 2-Isopropylmaleate + H2O  (cytosol)
   Genes: Bacteroides_clarus_ERR2221196.RAST.CDS.941 or (Bacteroides_clarus_ERR2221196.RAST.CDS.942 and Bacteroides_clarus_ERR2221196.RAST.CDS.941) or Bacteroides_clarus_ERR2221196.RAST.CDS.942

13. 2-isopropylmalate hydratase (IPPMIb), EC 4.2.1.33
   2-Isopropylmaleate + H2O ⇌ 3-Carboxy-3-hydroxy-4-methylpentanoate  (cytosol)
   Genes: Bacteroides_clarus_ERR2221196.RAST.CDS.941 or (Bacteroides_clarus_ERR2221196.RAST.CDS.941 and Bacteroides_clarus_ERR2221196.RAST.CDS.942) or Bacteroides_clarus_ERR2221196.RAST.CDS.942

14. ketol-acid reductoisomerase (2,3-dihydroxy-3-methylbutanoate) (KARA3), EC 1.1.1.86
   (R)-2,3-Dihydroxy-3-methylbutanoate + NADP+ ⇌ 2-Oxo-3-hydroxyisovalerate + H+ + NADPH  (cytosol)
   Genes: Bacteroides_clarus_ERR2221196.RAST.CDS.1213

15. Leucine oxidation by gut bacteria (LEUO)
   2 H2O + 3 L-leucine → CO2 + 2 Isocaproate + Isovalerate, 3-Methylbutanoate + 3 Ammonium  (cytosol)

16. Methylmalonyl Coenzyme A Decarboxylase (MMCD), EC 4.1.1.9
   H+ + (S)-methylmalonyl-CoA(5-) → CO2 + Propanoyl-CoA  (cytosol)
   Genes: Bacteroides_clarus_ERR2221196.RAST.CDS.519 or Bacteroides_clarus_ERR2221196.RAST.CDS.522

17. Valine oxidation by gut bacteria (VALO)
   4 H2O + 5 L-valine → CO2 + H+ + 6 Isobutyrate, 2-Methylpropanoate + 5 Ammonium  (cytosol)

Genes: Bacteroides_clarus_ERR2221196.RAST.CDS.943, Bacteroides_clarus_ERR2221196.RAST.CDS.1210, Bacteroides_clarus_ERR2221196.RAST.CDS.1211, Bacteroides_clarus_ERR2221196.RAST.CDS.1209, Bacteroides_clarus_ERR2221196.RAST.CDS.3067, Bacteroides_clarus_ERR2221196.RAST.CDS.939, Bacteroides_clarus_ERR2221196.RAST.CDS.941, Bacteroides_clarus_ERR2221196.RAST.CDS.942, Bacteroides_clarus_ERR2221196.RAST.CDS.1213, Bacteroides_clarus_ERR2221196.RAST.CDS.519, Bacteroides_clarus_ERR2221196.RAST.CDS.522